Cellular respiration > oxidative phosphorylation > cytochrome c reductase complex > component QCR9
Allium sativum, MapMan bin assignment (PLAZA 5.0)

Identifier: 2.4.3.8
Parent bin: Cellular respiration > oxidative phosphorylation > cytochrome c reductase complex

Genes assigned to this bin (1):
- Asa7G04459
